Tetrahydrofolate biosynthesis in Streptococcus pasteurianus ATCC 43144

Class: Cofactor biosynthesis. Proteins placed by automatic annotation (unreviewed entries).

Sub-pathway: 2-amino-4-hydroxy-6-hydroxymethyl-7,8-dihydropteridine diphosphate from 7,8-dihydroneopterin triphosphate
Step 3 of 4: dihydroneopterin aldolase (EC 4.1.2.25). Genes: folB (SGPB_1084, F5X6V9)
  7,8-dihydroneopterin = 6-hydroxymethyl-7,8-dihydropterin + glycolaldehyde [RHEA:10540]
Step 4 of 4: 2-amino-4-hydroxy-6-hydroxymethyldihydropteridine diphosphokinase (EC 2.7.6.3). Genes: folK (SGPB_1083, F5X6V8)
  6-hydroxymethyl-7,8-dihydropterin + ATP = (7,8-dihydropterin-6-yl)methyl diphosphate + AMP + H(+) [RHEA:11412]

Sub-pathway: 7,8-dihydrofolate from 2-amino-4-hydroxy-6-hydroxymethyl-7,8-dihydropteridine diphosphate and 4-aminobenzoate
Step 1 of 2: dihydropteroate synthase (EC 2.5.1.15). Genes: folP (SGPB_1085, F5X6W0)
  (7,8-dihydropterin-6-yl)methyl diphosphate + 4-aminobenzoate = 7,8-dihydropteroate + diphosphate [RHEA:19949]

Sub-pathway: 5,6,7,8-tetrahydrofolate from 7,8-dihydrofolate
Step 1 of 1: dihydrofolate reductase (EC 1.5.1.3). Genes: folA (SGPB_1167, F5X732)
  (6S)-5,6,7,8-tetrahydrofolate + NADP(+) = 7,8-dihydrofolate + NADPH + H(+) [RHEA:15009]
